One subsystem of EMBL GEMs Pedobacter heparinus DSM 2366, a genome-scale metabolic model of Pedobacter heparinus DSM 2366: 5 reactions and 2 genes.
The model file names no subsystems; reactions are grouped by the subsystem or pathway that their identifiers have in BiGG, VMH, KEGG or MetaCyc, so a group may be only a fragment of its pathway.

- 5-Carboxymethyl-2-hydroxymuconate -> 5-Carboxy-2-oxohept-3-enedioate in the cytosol. 5 carboxymethyl 2 hydroxymuconate delta isomerase (EC 5.3.3.10), encoded by WP_015809451.1.
- H+ + 5-Carboxy-2-oxohept-3-enedioate -> CO2 + 2-Hydroxyhepta-2-4-dienedioate in the cytosol. 5 carboxy 2 oxohept 3 enedioate decarboxylation, encoded by WP_015809816.1.
- H2O + 2-Hydroxyhepta-2-4-dienedioate -> 4-Hydroxy-2-ketopimelate in the cytosol. 2hh24dd hydratase, no gene assigned.
- 4-Hydroxy-2-ketopimelate -> Pyruvate + Succinic semialdehyde in the cytosol. 4h2kpi Lyase (EC 4.1.2.52), no gene assigned.
- O2 + 3-4-Dihydroxyphenylacetate -> H+ + 2-Hydroxy-5-carboxymethylmuconate-Semialdehyde in the cytosol. 3 4 dihydroxyphenylacetate 2 3 dioxygenase (EC 1.13.11.15), no gene assigned.

Subsystem: 4 hydroxyphenylacetate catabolism